# Amino acid metabolism > degradation > branched-chain amino acid > acyl-CoA dehydrogenase oxidation

Organism: Brachypodium distachyon
Source: MapMan bin assignment (PLAZA 5.0)

Amino acid metabolism > degradation > branched-chain amino acid > acyl-CoA dehydrogenase oxidation > ETF electron transfer flavoprotein heterodimer (2):
LOC100829269 LOC100822031

Amino acid metabolism > degradation > branched-chain amino acid > acyl-CoA dehydrogenase oxidation > electron transfer flavoprotein-ubiquinone oxidoreductase (ETF-QO) (1):
LOC100832467

Identifier: 4.2.7.8
Parent bin: Amino acid metabolism > degradation > branched-chain amino acid
Child terms with annotated genes: Amino acid metabolism > degradation > branched-chain amino acid > acyl-CoA dehydrogenase oxidation > ETF electron transfer flavoprotein heterodimer (2); Amino acid metabolism > degradation > branched-chain amino acid > acyl-CoA dehydrogenase oxidation > electron transfer flavoprotein-ubiquinone oxidoreductase (ETF-QO) (1)
